Organism: Homo sapiens
Category: Metabolic

Summary
Undec-4-enedioylcarnitine is an acylcarnitine. The general role of acylcarnitines is to transport acyl-groups, organic acids and fatty acids, from the cytoplasm into the mitochondria so that they can be broken down to produce energy. As part of this process, undec-4-enedioic acid is first transported into the cell via the long-chain fatty acid transport protein 1 (FATP1). Once inside the cell it undergoes a reaction to form an acyl-CoA derivative called undec-4-enedioyl-CoA. This reaction is facilitated by the long-chain fatty-acid CoA ligase 1 protein, which adds a CoA moiety to appropriate acyl groups. Many acyl-CoA groups will then further react with other zwitterionic compounds such as carnitine (to form acylcarnitines) and amino acids (to form acyl amides). The carnitine needed to form acylcarnitines inside the cell is transported into the cell by the organic cation/carnitine transporter 2. In forming an acylcarnitine derivative, undec-4-enedioyl-CoA reacts with L-carnitine to form undec-4-enedioylcarnitine. This reaction is catalyzed by carnitine O-palmitoyltransferase. This enzyme resides in the mitochondrial outer membrane. While this reaction takes place, the undec-4-enedioylcarnitine is moved into the mitochondrial intermembrane space. Following the reaction, the newly synthesized acylcarnitine is transported into the mitochondrial matrix by a mitochondrial carnitine/acylcarnitine carrier protein found in the mitochondrial inner membrane. Once in the matrix, undec-4-enedioylcarnitine can react with the carnitine O-palmitoyltransferase 2 enzyme found in the mitochondrial inner membrane to once again form undec-4-enedioyl-CoA and L-carnitine. Undec-4-enedioyl-CoA then enters into the mitochondrial beta-oxidation pathway to form aceytl-CoA. Acetyl-CoA can go on to enter the TCA cycle, or it can react with L-carnitine to form L-acetylcarnitine in a reaction catalyzed by Carnitine O-acetyltransferase. This reaction can occur in both directions, and L-acetylcarnitine and CoA can react to form acetyl-CoA and L-carnitine in certain circumstances. Finally, acetyl-CoA in the cytosol can be catalyzed by acetyl-CoA carboxylase 1 to form malonyl-CoA, which inhibits the action of carnitine O-palmitoyltransferase 1, thereby preventing undec-4-enedioylcarnitine from forming and thereby preventing it from being transported into the mitochondria.

Reactions among these elements
1. Malonyl-CoA => Acetyl-CoA + Carbon dioxide; catalyst: Malonyl-CoA decarboxylase, mitochondrial (MLYCD)
2. Acetyl-CoA + L-Carnitine <=> L-Acetylcarnitine + Coenzyme A; catalyst: Carnitine O-acetyltransferase (CRAT)
3. L-Acetylcarnitine + L-Carnitine => Acetyl-CoA + Coenzyme A; catalyst: Carnitine O-acetyltransferase (CRAT)
4. Acetyl-CoA => Malonyl-CoA; catalyst: Acetyl-CoA carboxylase 1 (ACACA)

Proteins
Carnitine O-palmitoyltransferase 1, liver isoform (CPT1A, P50416); Long-chain fatty acid transport protein 1 (SLC27A1, Q6PCB7); Mitochondrial carnitine/acylcarnitine carrier protein (SLC25A20, O43772); Long-chain-fatty-acid--CoA ligase 1 (ACSL1, P33121); Acetyl-CoA carboxylase 1 (ACACA, Q13085); Malonyl-CoA decarboxylase, mitochondrial (MLYCD, O95822); Carnitine O-palmitoyltransferase 2, mitochondrial (CPT2, P23786); Carnitine O-acetyltransferase (CRAT, P43155); Transporter

Genes in the diagram
SLC22A5

Compounds and other labels in the diagram
Acetyl-CoA; Adenosine monophosphate; Adenosine triphosphate; Biotin; Carbon dioxide; Coenzyme A; Fatty Acids; L-Acetylcarnitine; L-Carnitine; Magnesium; Malonyl-CoA; Manganese; Pyrophosphate

References
PMID 1607358, PMID 8584017, PMID 14702039, PMID 12189492, PMID 7892212

Pathway: Acylcarnitine Undec-4-enedioylcarnitine (SMP0123967, PW125423)